Organism: Shewanella frigidimarina NCIMB 400. Proteins placed by automatic annotation (unreviewed entries).

Member: phosphatidylglycerol--prolipoprotein diacylglyceryl transferase (EC 2.5.1.145). Genes: lgt (Sfri_0788, Q087C2)
  L-cysteinyl-[prolipoprotein] + a 1,2-diacyl-sn-glycero-3-phospho-(1'-sn-glycerol) = an S-1,2-diacyl-sn-glyceryl-L-cysteinyl-[prolipoprotein] + sn-glycerol 1-phosphate + H(+) [RHEA:56712]

Pathway: lipoprotein biosynthesis (diacylglyceryl transfer) (protein modification) in Shewanella frigidimarina NCIMB 400.
